# Glycosaminoglycan biosynthesis - keratan sulfate - Thrips palmi (melon thrips)
KEGG pathway tpal00533
Organism: Thrips palmi (melon thrips) (Eukaryotes > Animals > Insects > other Insecta)
Genes are placed on KEGG's reference pathway by orthology. The organism may not use every step.
Class: Metabolism > Glycan biosynthesis and metabolism

## Genes
FucT6 (117644165): alpha-(1,6)-fucosyltransferase [K00717; EC 2.4.1.68]
